A0A8I5XW94
Organism: Rattus norvegicus (translated from human by orthology)
Modification: phosphorylation
Evidence: text mining, prediction, high-throughput screens or automatic expansion of pathway diagrams; not curated as such by hand; the effect may be indirect

Proteins and sites reported downstream:
- Bcl2l11: Ser65 [REACH; PMID 26716515]; Ser69 [REACH; PMID 26716515]; Ser73 [REACH; PMID 26716515]; Ser77 [REACH; PMID 26716515]